Organism: Pectobacterium fontis. Proteins placed by automatic annotation (unreviewed entries).

Sub-pathway: L-valine from pyruvate
Step 1 of 4: acetolactate synthase (EC 2.2.1.6). Genes: ilvH (OI69_06620, A0A7V8L5J9), OI69_06615 (A0A7V8L5X3), OI69_06545 (A0A7V8L5X9), OI69_06540 (A0A7V8L5Z1), OI69_01635 (A0A7V8L6R4)
  2 pyruvate + H(+) = (2S)-2-acetolactate + CO2 [RHEA:25249]
Step 2 of 4: ketol-acid reductoisomerase (NADP(+)) (EC 1.1.1.86); ketol-acid reductoisomerase [NAD(P)(+)] (EC 1.1.1.383). Genes: ilvC (OI69_01685, A0A7V8ILN2)
  (2R)-2,3-dihydroxy-3-methylbutanoate + NADP(+) = (2S)-2-acetolactate + NADPH + H(+) [RHEA:22068]
  (2R,3R)-2,3-dihydroxy-3-methylpentanoate + NADP(+) = (S)-2-ethyl-2-hydroxy-3-oxobutanoate + NADPH + H(+) [RHEA:13493]
Step 3 of 4: dihydroxy-acid dehydratase (EC 4.2.1.9). Genes: ilvD (OI69_01650, A0A7V8L6S7)
  (2R)-2,3-dihydroxy-3-methylbutanoate = 3-methyl-2-oxobutanoate + H2O [RHEA:24809]
  (2R,3R)-2,3-dihydroxy-3-methylpentanoate = (S)-3-methyl-2-oxopentanoate + H2O [RHEA:27694]
Step 4 of 4: branched-chain-amino-acid transaminase (EC 2.6.1.42). Genes: ilvE (OI69_01645, A0A7V8L6U1)
  L-leucine + 2-oxoglutarate = 4-methyl-2-oxopentanoate + L-glutamate [RHEA:18321]
  L-valine + 2-oxoglutarate = 3-methyl-2-oxobutanoate + L-glutamate [RHEA:24813]
  L-isoleucine + 2-oxoglutarate = (S)-3-methyl-2-oxopentanoate + L-glutamate [RHEA:24801]

Pathway: L-valine biosynthesis (amino-acid biosynthesis) in Pectobacterium fontis.
